# Nucleotide metabolism > purines > extracellular ATP

Organism: Solanum tuberosum
Source: MapMan bin assignment (PLAZA 5.0)

Nucleotide metabolism > purines > extracellular ATP > apyrase (APY) (1):
- LOC102582098 (probable apyrase 6)

Nucleotide metabolism > purines > extracellular ATP > adenosine proton symporter (ENT3) (3):
- LOC102592247 (equilibrative nucleotide transporter 3-like)
- PGSC0003DMG400023180
- PGSC0003DMG401022350

Nucleotide metabolism > purines > extracellular ATP > nucleoside hydrolase (NSH3) (3):
- LOC102590399 (uncharacterized LOC102590399)
- LOC102590451 (uncharacterized LOC102590451)
- PGSC0003DMG400004535

Nucleotide metabolism > purines > extracellular ATP > adenine uptake transporter (AZG) (2):
LOC102581878, PGSC0003DMG400029074

Identifier: 6.1.6
Parent bin: Nucleotide metabolism > purines
Child terms with annotated genes: Nucleotide metabolism > purines > extracellular ATP > apyrase (APY) (1); Nucleotide metabolism > purines > extracellular ATP > adenosine proton symporter (ENT3) (3); Nucleotide metabolism > purines > extracellular ATP > nucleoside hydrolase (NSH3) (3); Nucleotide metabolism > purines > extracellular ATP > adenine uptake transporter (AZG) (2)
